Phosphatidylglycerol biosynthesis in Aspergillus parasiticus

Class: Phospholipid metabolism. Proteins placed by automatic annotation (unreviewed entries).

Sub-pathway: phosphatidylglycerol from CDP-diacylglycerol
Step 1 of 2: CDP-diacylglycerol--glycerol-3-phosphate 1-phosphatidyltransferase (EC 2.7.8.5). Genes: BDV34DRAFT_188055 (A0A5N6DWZ1)
  a CDP-1,2-diacyl-sn-glycerol + sn-glycerol 3-phosphate = a 1,2-diacyl-sn-glycero-3-phospho-(1'-sn-glycero-3'-phosphate) + CMP + H(+) [RHEA:12593]
